AGORA2 Lachnospiraceae nov ERR2221187: Vitamin B6 metabolism
Organism: Lachnospiraceae nov ERR2221187
7 reactions and 6 genes.
Reactions are grouped by the subsystem they have in other AGORA2 strains.

1. Erythrose 4-phosphate dehydrogenase, EC 1.2.1.72
   D-Erythrose 4-phosphate + H2O + NAD+ <=> 4-Phospho-D-erythronate + 2 H+ + NADH  (cytoplasm)
   Genes: ERR2221187.contigs.RAST.CDS.2652

2. Pyridoxine biosynthesis glutamine amidotransferase, EC 2.4.2.-
   Glyceraldehyde 3-phosphate + L-glutamine + D-ribulose 5-phosphate(2-) => L-glutamate + 3 H2O + H+ + phosphate + Pyridoxal 5-phosphate  (cytoplasm)
   Genes: ERR2221187.contigs.RAST.CDS.1853 or ERR2221187.contigs.RAST.CDS.1852

3. O-Phospho-4-hydroxy-L-threonine:2-oxoglutarate aminotransferase, EC 2.6.1.52
   L-glutamate + 2-Oxo-3-hydroxy-4-phosphobutanoate <=> 2-Oxoglutarate + O-Phospho-4-hydroxy-L-threonine  (cytoplasm)
   Genes: ERR2221187.contigs.RAST.CDS.1926

4. 4-Hydroxy-L-threonine synthase, EC 4.2.3.1
   H2O + O-Phospho-4-hydroxy-L-threonine => 4-Hydroxy-L-threonine + phosphate  (cytoplasm)
   Genes: ERR2221187.contigs.RAST.CDS.2256

5. Pyridoxamine Kinase, EC 2.7.1.35
   ATP + Pyridoxamine => ADP + H+ + Pyridoxamine 5-phosphate  (cytoplasm)
   Genes: ERR2221187.contigs.RAST.CDS.2825

6. Pyridoxal Kinase, EC 2.7.1.35
   ATP + Pyridoxal => ADP + H+ + Pyridoxal 5-phosphate  (cytoplasm)
   Genes: ERR2221187.contigs.RAST.CDS.2825

7. Pyridoxine Kinase, EC 2.7.1.35
   ATP + Pyridoxine => ADP + H+ + Pyridoxine 5-phosphate  (cytoplasm)
   Genes: ERR2221187.contigs.RAST.CDS.2825